A KEGG organism pathway
Organism: Carnobacterium divergens (Prokaryotes > Bacteria > Bacilli > Carnobacterium)
Derived from the reference map by orthology, which does not show that the pathway is active here.

## Genes
- BFC22_03235: D-alanine--D-alanine ligase A [K01921; EC 6.3.2.4]
- BFC22_03260: alanine racemase [K01775; EC 5.1.1.1]
- BFC22_03240: UDP-N-acetylmuramoyl-tripeptide--D-alanyl-D-alanine ligase [K01929; EC 6.3.2.10]
- BFC22_09085: phospho-N-acetylmuramoyl-pentapeptide-transferase [K01000; EC 2.7.8.13]
- BFC22_09075: undecaprenyldiphospho-muramoylpentapeptide beta-N-acetylglucosaminyltransferase [K02563; EC 2.4.1.227]
- BFC22_04605: D-alanyl-D-alanine carboxypeptidase [K07260; EC 3.4.17.14]

This pathway is Vancomycin resistance - Carnobacterium divergens.
KEGG pathway cdj01502
Class: Human Diseases > Drug resistance: antimicrobial

Vancomycin (VCM) is a glycopeptide antibiotic agent that inhibits the synthesis of peptidolgycan in the production of bacterial cell walls. It is active in most Gram-positive bacteria and acts by binding to the D-Ala-D-Ala C-terminus of pentapeptide, thus blocking the addition of subunits to the peptidoglycan backbone. The resistance to VCM was first described among enterococci in the late 1980s in Europe. Subsequently, vancomycin-resistant enteococci (VRE) have been observed in many countries. The genes encoding resistance are carried on plasmids that can tranfer themselves from cell to cell and on tranponsons that can jump from plamids to the chromosome. Up to now, at least six resistance operon types are characterized, namely VanA, VanB, VanC, VanD, VanE and VanG. The VanA and VanB operons are detected on plasmids or in the chromosome, whereas the rest are found in the chromosome. In addition, Streptomyces, which is non-pathogenic, non-glycopeptide-producing actinomycete, also shows high-level resistance to VCM. In Streptomyces, novel genes (vanK and vanJ) are characterized with no counterparts found in the resistance clusters of pathogenic bacteria. The expression of vancomycin resistance pathway is induced by the VanS-VanR two component system, and D-Ala-D-Lac or D-Ala-D-Ser dipsipeptides are formed in place of D-Ala-D-Ala dipeptide. Thus, VCM cannot bind to pentadepsipeptide[D-Lac] or pentadepsipeptide[D-Ser]. The D-Ala-D-Lac variation shows high levels of resistance to VCM, especially in VanA type, wheras the D-Ala-D-Ser variation shows low levels of resistance. The modified pepidoglycan can interact with cross-linking enzymes (PBPs), thus cell wall is successfully formed.
